Protein biosynthesis > ribosome biogenesis > large ribosomal subunit (LSU) > LSU proteome > component RPL36
Medicago truncatula, MapMan bin assignment (PLAZA 5.0)

Identifier: 17.1.2.1.37
Parent bin: Protein biosynthesis > ribosome biogenesis > large ribosomal subunit (LSU) > LSU proteome

Genes assigned to this bin (2):
- Medtr6g053730
- Medtr1g100960
